Lipopolysaccharide biosynthesis - Methanocaldococcus fervens
KEGG pathway mfe00540
Organism: Methanocaldococcus fervens (Prokaryotes > Archaea > Methanobacteriota > Methanocaldococcus)
Genes are placed on KEGG's reference pathway by orthology. The organism may not use every step.
Class: Metabolism > Glycan biosynthesis and metabolism

Lipopolysaccharide (LPS) is the major component of the outer membrane of Gram-negative bacteria consisting of three domains: a hydrophobic anchor called lipid A, a non-repeating core oligosaccharide (OS) and a repetitive glycan polymer called O-antigen or O-polysaccharide (O-PS). The enzymes for the biosynthesis of lipid A are well conserved among Gram-negative bacterial species. The core OS connecting lipid A with O-antigen is divided into inner and outer parts. Five core types, K-12 and R1-R4, are identified in Escherichia coli, with the common inner part composed of Kdo (ketodeoxyoctulosonic acid) and Hep (heptose) residues and the outer part made of various sugar residues. O-antigen is the most variable part used for serotyping of pathogenic Escherichia coli, where about 170 types are known. All three domains are involved in toxicity, pathogenicity, antimicrobial resistance and other activities.

Genes:
Mefer_0513: glycosyl transferase family 9 [K02843; EC 2.4.99.24]
